# DNA replication - Acinetobacter lanii
KEGG pathway alj03030
Organism: Acinetobacter lanii (Prokaryotes > Bacteria > other Gammaproteobacteria > Acinetobacter)
The steps and any description are KEGG's general ones. This genome's genes are matched to them by orthology.
Class: Genetic Information Processing > Replication and repair

A complex network of interacting proteins and enzymes is required for DNA replication. Generally, DNA replication follows a multistep enzymatic pathway. At the DNA replication fork, a DNA helicase (DnaB or MCM complex) precedes the DNA synthetic machinery and unwinds the duplex parental DNA in cooperation with the SSB or RPA. On the leading strand, replication occurs continuously in a 5 to 3 direction, whereas on the lagging strand, DNA replication occurs discontinuously by synthesis and joining of short Okazaki fragments. In prokaryotes, the leading strand replication apparatus consists of a DNA polymerase (pol III core), a sliding clamp (beta), and a clamp loader (gamma delta complex). The DNA primase (DnaG) is needed to form RNA primers. Normally, during replication of the lagging-strand DNA template, an RNA primer is removed either by an RNase H or by the 5 to 3 exonuclease activity of DNA pol I, and the DNA ligase joins the Okazaki fragments. In eukaryotes, three DNA polymerases (alpha, delta, and epsilon) have been identified. DNA primase forms a permanent complex with DNA polymerase alpha. PCNA and RFC function as a clamp and a clamp loader. FEN 1 and RNase H1 remove the RNA from the Okazaki fragments and DNA ligase I joins the DNA.

Genes:
- dnaQ (G8D99_10745): DNA polymerase III subunit epsilon [K14159; EC 3.1.26.4, 2.7.7.7]
- dnaE (G8D99_09440): DNA polymerase III subunit alpha [K02337; EC 2.7.7.7]
- dnaX (G8D99_09275): DNA polymerase III subunit gamma/tau [K02343; EC 2.7.7.7]
- G8D99_06020: DNA polymerase III subunit delta' [K02341; EC 2.7.7.7]
- holA (G8D99_02430): DNA polymerase III subunit delta [K02340; EC 2.7.7.7]
- G8D99_14445: DNA polymerase III subunit chi [K02339; EC 2.7.7.7]
- G8D99_00010: DNA polymerase III subunit beta [K02338; EC 2.7.7.7]
- dnaB (G8D99_05670): replicative DNA helicase [K02314; EC 5.6.2.3]
- G8D99_11175: toprim domain-containing protein [K02316; EC 2.7.7.101]
- ssb (G8D99_00985): single-stranded DNA-binding protein [K03111]
- rnhB (G8D99_05190): ribonuclease HII [K03470; EC 3.1.26.4]
- polA (G8D99_12575): DNA polymerase I [K02335; EC 2.7.7.7]
- ligA (G8D99_03060): NAD-dependent DNA ligase LigA [K01972; EC 6.5.1.2]
